A KEGG organism pathway
Organism: Erysipelotrichaceae bacterium I46 (Prokaryotes > Bacteria > other Bacillota > unclassified Erysipelotrichaceae)
Genes are placed on KEGG's reference pathway by orthology. The organism may not use every step.

Reaction sequence 1 (genes listed for only part of it)
1. D-Glucose 1-phosphate => UDP-glucose. Reaction R00289. No gene is listed for this step.
2. UDP-glucose => Amylose. Reaction R00292. No gene is listed for this step.
3. From the substrate of step 1: D-Glucose 1-phosphate => ADP-glucose. ATP + D-Glucose 1-phosphate <=> Diphosphate + ADP-glucose (R00948, EC 2.7.7.27). Catalysed by glucose-1-phosphate adenylyltransferase: A4V01_04660, A4V01_04665.
4. ADP-glucose => Amylose. ADP-glucose + Amylose <=> ADP + Amylose (R02421, EC 2.4.1.21). Catalysed by starch synthase: A4V01_04670.
5. Amylose <=> Starch (R02110, EC 2.4.1.18). Catalysed by 1,4-alpha-glucan branching enzyme: A4V01_20980.

Reaction sequence 2
1. Starch => D-Glucose 1-phosphate. Starch + Orthophosphate <=> Amylose + D-Glucose 1-phosphate (R02111, EC 2.4.1.1). Catalysed by glycogen phosphorylase: A4V01_20885, A4V01_08235; 4-alpha-glucanotransferase: A4V01_08240; pullulanase: A4V01_20875.
2. D-Glucose 1-phosphate <=> D-Glucose 6-phosphate (R08639, EC 5.4.2.2). Catalysed by phosphoglucomutase: A4V01_20985.

Further reactions
* D-Glucose => D-Glucose 6-phosphate. ATP + D-Glucose <=> ADP + D-Glucose 6-phosphate (R00299, EC 2.7.1.2). Catalysed by glucokinase: A4V01_10040, A4V01_01050.
* D-Glucose 6-phosphate <=> D-Fructose 6-phosphate (R00771, EC 5.3.1.9). Catalysed by glucose-6-phosphate isomerase: A4V01_09115; glucose-6-phosphate isomerase, archaeal: A4V01_19340, A4V01_19345.
* alpha,alpha'-Trehalose 6-phosphate => D-Glucose + D-Glucose 6-phosphate. H2O + alpha,alpha'-Trehalose 6-phosphate <=> D-Glucose + D-Glucose 6-phosphate (R00837, EC 3.2.1.122, 3.2.1.93). Catalysed by trehalose-6-phosphate hydrolase: A4V01_02410; maltose-6'-phosphate glucosidase: A4V01_03445.
* alpha,alpha-Trehalose => alpha,alpha'-Trehalose 6-phosphate. alpha,alpha-Trehalose + Protein N(pi)-phospho-L-histidine <=> alpha,alpha'-Trehalose 6-phosphate + Protein histidine (R02780, EC 2.7.1.201). Catalysed by sugar PTS system EIIA component: A4V01_03920, A4V01_18245, A4V01_01400, A4V01_01590, A4V01_21765; trehalose PTS system EIIBC or EIIBCA component: A4V01_02415.
* Cellobiose => 6-Phospho-beta-D-glucosyl-(1,4)-D-glucose. Protein N(pi)-phospho-L-histidine + Cellobiose <=> Protein histidine + 6-Phospho-beta-D-glucosyl-(1,4)-D-glucose (R11172, EC 2.7.1.205). Catalysed by cellobiose PTS system EIIA component: A4V01_18800, A4V01_05085, A4V01_00715, A4V01_01075, A4V01_01365, A4V01_06310, A4V01_11050, A4V01_15775, A4V01_20320, A4V01_02285, A4V01_03670, A4V01_03740, A4V01_03825, A4V01_04500, A4V01_18330, A4V01_22200; cellobiose PTS system EIIB component: A4V01_18810, A4V01_00565, A4V01_05075, A4V01_01070, A4V01_01360, A4V01_06320, A4V01_15770, A4V01_20310, A4V01_02275, A4V01_16740, A4V01_03665, A4V01_03735, A4V01_03770, A4V01_03815, A4V01_04505, A4V01_18320, A4V01_08050; cellobiose PTS system EIIC component: A4V01_18805, A4V01_00560, A4V01_05080, A4V01_01065, A4V01_06315, A4V01_11045, A4V01_15765, A4V01_20315, A4V01_02280, A4V01_03660, A4V01_03775, A4V01_03820, A4V01_04510, A4V01_18315.
* 6-Phospho-beta-D-glucosyl-(1,4)-D-glucose => D-Glucose 6-phosphate + D-Glucose. 6-Phospho-beta-D-glucosyl-(1,4)-D-glucose + H2O <=> D-Glucose + D-Glucose 6-phosphate (R00839, EC 3.2.1.86). Catalysed by 6-phospho-beta-glucosidase: A4V01_09030; 6-phospho-beta-glucosidase: A4V01_00230, A4V01_18600, A4V01_05090, A4V01_19135, A4V01_01000, A4V01_01055, A4V01_15020, A4V01_01335, A4V01_10695, A4V01_06305, A4V01_11060, A4V01_02095, A4V01_20325, A4V01_02290, A4V01_02590, A4V01_03830, A4V01_03840, A4V01_06220.
* Starch <=> Dextrin + Maltose (R02112, EC 3.2.1.133). Catalysed by cyclomaltodextrinase / maltogenic alpha-amylase / neopullulanase: A4V01_17175.
* Maltose => Maltose 6'-phosphate. Protein N(pi)-phospho-L-histidine + Maltose <=> Protein histidine + Maltose 6'-phosphate (R04111, EC 2.7.1.208). Catalysed by alpha-glucoside PTS system EIICB component: A4V01_03440; sugar PTS system EIIA component: A4V01_03920, A4V01_18245, A4V01_01400, A4V01_01590, A4V01_21765; maltose/glucose PTS system EIICB component: A4V01_21750, A4V01_01390.
* Maltose 6'-phosphate => D-Glucose + D-Glucose 6-phosphate. H2O + Maltose 6'-phosphate <=> D-Glucose + D-Glucose 6-phosphate (R00838, EC 3.2.1.122). Catalysed by maltose-6'-phosphate glucosidase: A4V01_03445.
* Maltose => D-Glucose + Amylose. Amylose + n D-Glucose <=> n Maltose (R05196, EC 2.4.1.25). Catalysed by 4-alpha-glucanotransferase: A4V01_08240.
* Cyclomaltodextrin => Maltodextrin. Cyclomaltodextrin + H2O <=> Maltodextrin (R03122, EC 3.2.1.54). Catalysed by cyclomaltodextrinase / maltogenic alpha-amylase / neopullulanase: A4V01_17175.
* Maltodextrin => Maltose. Maltodextrin + H2O <=> Maltose (R11262, EC 3.2.1.133). Catalysed by cyclomaltodextrinase / maltogenic alpha-amylase / neopullulanase: A4V01_17175.
* Sucrose => D-Glucose + D-Fructose. Sucrose + H2O <=> D-Fructose + D-Glucose (R00801, EC 3.2.1.26). Catalysed by beta-fructofuranosidase: A4V01_18270.
* D-Fructose => D-Fructose 6-phosphate. ATP + D-Fructose <=> ADP + D-Fructose 6-phosphate (R00760, EC 2.7.1.4). Catalysed by fructokinase: A4V01_18275.
* Sucrose 6-phosphate => D-Fructose + D-Glucose 6-phosphate. Sucrose 6-phosphate + H2O <=> D-Fructose + D-Glucose 6-phosphate (R03921, EC 3.2.1.26). Catalysed by beta-fructofuranosidase: A4V01_18270.

Compounds on the reference map, across all species
UDP-glucose; D-Glucose; D-Fructose 6-phosphate; Sucrose; D-Glucose 6-phosphate; D-Fructose; D-Glucose 1-phosphate; Cellobiose; Maltose; Isomaltose; Starch; Dextran; GDP-glucose; ADP-glucose; CDP-glucose; beta-D-Glucose 1-phosphate; alpha,alpha'-Trehalose 6-phosphate; Amylose; Dextrin; Cellulose; beta-D-Glucoside; 1,3-beta-D-Glucan; Cyclomaltodextrin; alpha,alpha-Trehalose; alpha-D-Glucose 1,6-bisphosphate; Levanbiose; Cellodextrin; Maltodextrin; Sucrose 6'-phosphate; Maltose 6'-phosphate; (2,1-beta-D-Fructosyl)n; 6-Phospho-beta-D-glucosyl-(1,4)-D-glucose; 3-Ketosucrose; Levan; 1-alpha-D-[(1->4)-alpha-D-Glucosyl](n-1)-alpha-D-glucopyranoside; Sucrose 6-phosphate; alpha-Maltose 1-phosphate

The pathway described above: Starch and sucrose metabolism - Erysipelotrichaceae bacterium I46
KEGG pathway erb00500
Class: Metabolism > Carbohydrate metabolism

Modules complete in this genome
* Glycogen degradation, glycogen => glucose-6P (M00855)
* Glycogen biosynthesis, glucose-1P => glycogen/starch (M00854)

Related pathways
* Glycolysis / Gluconeogenesis; Amino sugar and nucleotide sugar metabolism
